Nutrient uptake > phosphorus assimilation > phosphate uptake > phosphate transporter (PHO1)
Glycine max, MapMan bin assignment (PLAZA 5.0)

Identifier: 25.3.2.2
Parent bin: Nutrient uptake > phosphorus assimilation > phosphate uptake

Genes assigned to this bin (14):
- PHO1-H6 (PHO1 family protein)
- PHO1-H13 (PHO1 family protein)
- PHO1-H5 (PHO1 family protein)
- PHO1-H11 (PHO1 family protein)
- PHO1-H9 (PHO1 family protein)
- PHO1-H1 (phosphate transporter PHO1-like)
- PHO1-H2 (PHO1 family protein)
- PHO1-H14 (PHO1 family protein)
- PHO1-H8 (PHO1 family protein)
- PHO1-H12 (PHO1 family protein)
- PHO1-H10 (PHO1 family protein)
- PHO1-H4 (PHO1 family protein)
- PHO1-H3 (PHO1 family protein)
- PHO1-H7 (PHO1 family protein)
